Leng8
Organism: Rattus norvegicus (translated from human by orthology)
Identifier: A0A8I6GKE0

Regulation collected from pathway and interaction resources:
1. A0A0G2JSI8 regulates transcription of Leng8 [HTRIdb; PMID 20610535]
2. Binding partners, no direction known: A6HGH8 [HINT, HuRI, IntAct; PMID 26382858, 32960270, 32296183]; A6KE44 [HuRI, IntAct, SPIKE; PMID 19060904, 32296183]; Atn1 [HPRD, HuRI, SPIKE; PMID 16713569]; Pygo1 [SPIKE; PMID 20936779]; Rhoxf9 [HPRD, SPIKE; PMID 16189514]; Rhoxf9l1 [HPRD, SPIKE; PMID 16189514]; Smn1 [HPRD, SPIKE; PMID 16189514, 16713569]; Snrpa [HINT, HuRI, IntAct; PMID 35271311, 25416956, 32296183]